Tetrahydrofolate interconversion in Oricola thermophila

Class: One-carbon metabolism. Proteins placed by automatic annotation (unreviewed entries).

Member: glycine hydroxymethyltransferase (EC 2.1.2.1); D-alanine 2-hydroxymethyltransferase (EC 2.1.2.7). Genes: glyA (HTY61_07690, A0A6N1VCT0)
  (6R)-5,10-methylene-5,6,7,8-tetrahydrofolate + glycine + H2O = (6S)-5,6,7,8-tetrahydrofolate + L-serine [RHEA:15481]
  (6R)-5,10-methylene-5,6,7,8-tetrahydrofolate + D-alanine + H2O = 2-methylserine + (6S)-5,6,7,8-tetrahydrofolate [RHEA:10064]
Member: methylenetetrahydrofolate reductase (NADH) (EC 1.5.1.54); methylenetetrahydrofolate reductase [NAD(P)H] (EC 1.5.1.20). Genes: metF (HTY61_07905, A0A6N1VBJ2), HTY61_02125 (A0A6N1VCQ7)
  (6S)-5-methyl-5,6,7,8-tetrahydrofolate + NAD(+) = (6R)-5,10-methylene-5,6,7,8-tetrahydrofolate + NADH + H(+) [RHEA:19821]
Member: formate--tetrahydrofolate ligase (EC 6.3.4.3). Genes: fhs (HTY61_00610, A0A6N1VCX0)
  (6S)-5,6,7,8-tetrahydrofolate + formate + ATP = (6R)-10-formyltetrahydrofolate + ADP + phosphate [RHEA:20221]
Member: methylenetetrahydrofolate dehydrogenase (NADP(+)) (EC 1.5.1.5); methenyltetrahydrofolate cyclohydrolase (EC 3.5.4.9). Genes: folD (HTY61_12975, A0A6N1VHW8)
  (6R)-5,10-methylene-5,6,7,8-tetrahydrofolate + NADP(+) = (6R)-5,10-methenyltetrahydrofolate + NADPH [RHEA:22812]
  (6R)-5,10-methenyltetrahydrofolate + H2O = (6R)-10-formyltetrahydrofolate + H(+) [RHEA:23700]
